Organism: Actinomadura bangladeshensis. Proteins placed by automatic annotation (unreviewed entries).

Sub-pathway: L-leucine from 3-methyl-2-oxobutanoate
Step 1 of 4: 2-isopropylmalate synthase (EC 2.3.3.13). Genes: leuA (E1284_24110, A0A4V2XLZ7)
  3-methyl-2-oxobutanoate + acetyl-CoA + H2O = (2S)-2-isopropylmalate + CoA + H(+) [RHEA:21524]
Step 2 of 4: 3-isopropylmalate dehydratase (EC 4.2.1.33). Genes: leuD (E1284_03515, A0A4R4PA61), leuC (E1284_03520, A0A4R4PBI9)
  (2R,3S)-3-isopropylmalate = (2S)-2-isopropylmalate [RHEA:32287]
Step 4 of 4: branched-chain-amino-acid transaminase (EC 2.6.1.42). Genes: E1284_19435 (A0A4R4P195)
  L-isoleucine + 2-oxoglutarate = (S)-3-methyl-2-oxopentanoate + L-glutamate [RHEA:24801]
  L-valine + 2-oxoglutarate = 3-methyl-2-oxobutanoate + L-glutamate [RHEA:24813]
  L-leucine + 2-oxoglutarate = 4-methyl-2-oxopentanoate + L-glutamate [RHEA:18321]

Pathway: L-leucine biosynthesis (amino-acid biosynthesis) in Actinomadura bangladeshensis.
